Hydrolysis of LPC

Organism: Plasmodium falciparum
Source: Reactome R-PFA-1483115; GO: phospholipid metabolic process (GO:0006644)

Inferred computationally, by protein orthology, from the curated human pathway; names of forms and residue numbers follow that pathway's proteins.

PMID: 15944408, 20705608, 19501189

Parent pathway: Glycerophospholipid biosynthesis

Steps:

Step 1: PLA2G15 hydrolyses LPC to GPCho and LCFA(-)
Reaction: lysoPC + H2O => GPCho + LCFA(-)
Location: extracellular region
Catalysed by: PLA2G15 (PF3D7_0629300), A2-type glycerophospholipase activity (EC 3.1.1.4)
Where:
  lysoPC = lysophosphatidylcholine
  GPCho = choline alfoscerate
  LCFA(-) = long-chain fatty acid anion
PMID: 10092508, 11790796, 9525960

Genes (1): PF3D7_0629300